DNA replication in Fontibacillus panacisegetis

Class: Genetic information processing. Proteins placed by automatic annotation (unreviewed entries).

Member: ribonucleoside-diphosphate reductase (EC 1.17.4.1). Genes: SAMN04488542_12619 (A0A1G7RIE5), SAMN04488542_12618 (A0A1G7RK04), FHR92_003039 (A0A7W3SUL5), FHR92_003038 (A0A7W3SUU8)
  a 2'-deoxyribonucleoside 5'-diphosphate + [thioredoxin]-disulfide + H2O = a ribonucleoside 5'-diphosphate + [thioredoxin]-dithiol [RHEA:23252]
